Organism: Lotus japonicus
Source: MapMan bin assignment (MapMan store resource 543)

Genes assigned to this bin (1):
- lotjagi1g1v0372300

MapMan bin: Chromatin organisation > DNA methylation > RNA-directed DNA methylation (RdDM) pathway > endoribonuclease (DCL3)
Identifier: 12.5.1.7
Parent bin: Chromatin organisation > DNA methylation > RNA-directed DNA methylation (RdDM) pathway
